EMBL GEMs Ilumatobacter nonamiensis YM16 303: Glycerophospholipid metabolism
Organism: Ilumatobacter nonamiensis YM16 303
102 reactions and 20 genes.
The model file names no subsystems; reactions are grouped by the subsystem or pathway that their identifiers have in BiGG, VMH, KEGG or MetaCyc, so a group may be only a fragment of its pathway.

1. Acyl-(acyl carrier protein):phosphate acyltransferase (C12:0) (ACPPAT120)
   Dodecanoyl-ACP (n-C12:0ACP) + H+ + Phosphate => Acyl carrier protein + Dodecanoly-phosphate (n-C12:0)  (cytosol)
   Genes: WP_040492500.1

2. Acyl-phosphate:glycerol-3-phosphate acyltransferase (C12:0) (APG3PAT120)
   Dodecanoly-phosphate (n-C12:0) + Glycerol 3-phosphate => 1-dodecanoyl-sn-glycerol 3-phosphate + H+ + Phosphate  (cytosol)
   Genes: WP_083914759.1

3. 1-tetradecanoyl-sn-glycerol 3-phosphate O-acyltransferase (n-C12:0) (AGPAT120), EC 2.3.1.51
   1-dodecanoyl-sn-glycerol 3-phosphate + Dodecanoyl-ACP (n-C12:0ACP) => Acyl carrier protein + 1,2-didodecanoyl-sn-glycerol 3-phosphate  (cytosol)
   Genes: WP_051062966.1

4. CDP-diacylglycerol synthetase (n-C12:0) (DASYN120), EC 2.7.7.41
   CTP + H+ + 1,2-didodecanoyl-sn-glycerol 3-phosphate => CDP-1,2-didodecanoylglycerol + Diphosphate  (cytosol)
   Genes: WP_040493351.1

5. Phosphatidylglycerol synthase (n-C12:0) (PGSA120), EC 2.7.8.5
   CDP-1,2-didodecanoylglycerol + Glycerol 3-phosphate => CMP + H+ + Phosphatidylglycerophosphate (didodecanoyl, n-C12:0)  (cytosol)
   Genes: WP_051062827.1

6. Acylphosphatase (C12:0) (APH120)
   Dodecanoly-phosphate (n-C12:0) + H2O => Dodecanoate (n-C12:0) + 2 H+ + Phosphate  (cytosol)
   Genes: WP_040494316.1

7. 2-acyl-glycerophospho-ethanolamine acyltransferase (n-C12:0) (2AGPEAT120)
   2-Acyl-sn-glycero-3-phosphoethanolamine (n-C12:0) + ATP + Dodecanoate (n-C12:0) => AMP + Phosphatidylethanolamine (didodecanoyl, n-C12:0) + Diphosphate  (cytosol)
   Genes: WP_051062643.1 or WP_051062782.1

8. 2-acyl-glycerophospho-glycerol acyltransferase (n-C12:0) (2AGPGAT120)
   2-Acyl-sn-glycero-3-phosphoglycerol (n-C12:0) + ATP + Dodecanoate (n-C12:0) => AMP + Phosphatidylglycerol (didodecanoyl, n-C12:0) + Diphosphate  (cytosol)
   Genes: WP_051062643.1 or WP_051062782.1

9. Acyl-(acyl carrier protein):phosphate acyltransferase (C14:0) (ACPPAT140)
   H+ + Myristoyl-ACP (n-C14:0ACP) + Phosphate => Acyl carrier protein + Tetradecanoyl-phosphate (n-C14:0)  (cytosol)
   Genes: WP_040492500.1

10. Acyl-phosphate:glycerol-3-phosphate acyltransferase (C14:0) (APG3PAT140)
   Glycerol 3-phosphate + Tetradecanoyl-phosphate (n-C14:0) => 1-tetradecanoyl-sn-glycerol 3-phosphate + H+ + Phosphate  (cytosol)
   Genes: WP_083914759.1

11. 1-tetradecanoyl-sn-glycerol 3-phosphate O-acyltransferase (n-C14:0) (AGPAT140), EC 2.3.1.51
   1-tetradecanoyl-sn-glycerol 3-phosphate + Myristoyl-ACP (n-C14:0ACP) => Acyl carrier protein + 1,2-ditetradecanoyl-sn-glycerol 3-phosphate  (cytosol)

12. CDP-diacylglycerol synthetase (n-C14:0) (DASYN140), EC 2.7.7.41
   CTP + H+ + 1,2-ditetradecanoyl-sn-glycerol 3-phosphate => CDP-1,2-ditetradecanoylglycerol + Diphosphate  (cytosol)
   Genes: WP_040493351.1

13. Phosphatidylglycerol synthase (n-C14:0) (PGSA140)
   CDP-1,2-ditetradecanoylglycerol + Glycerol 3-phosphate => CMP + H+ + Phosphatidylglycerophosphate (ditetradecanoyl, n-C14:0)  (cytosol)
   Genes: WP_051062827.1

14. Acylphosphatase (C14:0) (APH140)
   H2O + Tetradecanoyl-phosphate (n-C14:0) => 2 H+ + Phosphate + Tetradecanoate (n-C14:0)  (cytosol)
   Genes: WP_040494316.1

15. 2-acyl-glycerophospho-ethanolamine acyltransferase (n-C14:0) (2AGPEAT140)
   2-Acyl-sn-glycero-3-phosphoethanolamine (n-C14:0) + ATP + Tetradecanoate (n-C14:0) => AMP + Phosphatidylethanolamine (ditetradecanoyl, n-C14:0) + Diphosphate  (cytosol)
   Genes: WP_051062643.1 or WP_051062782.1

16. 2-acyl-glycerophospho-glycerol acyltransferase (n-C14:0) (2AGPGAT140)
   2-Acyl-sn-glycero-3-phosphoglycerol (n-C14:0) + ATP + Tetradecanoate (n-C14:0) => AMP + Phosphatidylglycerol (ditetradecanoyl, n-C14:0) + Diphosphate  (cytosol)
   Genes: WP_051062643.1 or WP_051062782.1

17. Acyl-(acyl carrier protein):phosphate acyltransferase (C14:1) (ACPPAT141)
   H+ + Phosphate + Cis-tetradec-7-enoyl-[acyl-carrier protein] (n-C14:1) => Acyl carrier protein + Tetradecanoyl-phosphate (n-C14:1)  (cytosol)
   Genes: WP_040492500.1

18. Acyl-phosphate:glycerol-3-phosphate acyltransferase (C14:1) (APG3PAT141)
   Glycerol 3-phosphate + Tetradecanoyl-phosphate (n-C14:1) => 1-tetradec-7-enoyl-sn-glycerol 3-phosphate + H+ + Phosphate  (cytosol)
   Genes: WP_083914759.1

19. 1-tetradec-7-enoyl-sn-glycerol 3-phosphate O-acyltransferase (n-C14:1) (AGPAT141), EC 2.3.1.51
   1-tetradec-7-enoyl-sn-glycerol 3-phosphate + Cis-tetradec-7-enoyl-[acyl-carrier protein] (n-C14:1) => Acyl carrier protein + 1,2-ditetradec-7-enoyl-sn-glycerol 3-phosphate  (cytosol)

20. CDP-diacylglycerol synthetase (n-C14:1) (DASYN141), EC 2.7.7.41
   CTP + H+ + 1,2-ditetradec-7-enoyl-sn-glycerol 3-phosphate => CDP-1,2-ditetradec-7-enoylglycerol + Diphosphate  (cytosol)
   Genes: WP_040493351.1

21. Phosphatidylglycerol synthase (n-C14:1) (PGSA141)
   CDP-1,2-ditetradec-7-enoylglycerol + Glycerol 3-phosphate => CMP + H+ + Phosphatidylglycerophosphate (ditetradec-7-enoyl, n-C14:1)  (cytosol)
   Genes: WP_051062827.1

22. Acylphosphatase (C14:1) (APH141)
   H2O + Tetradecanoyl-phosphate (n-C14:1) => 2 H+ + Phosphate + Tetradecenoate (n-C14:1)  (cytosol)
   Genes: WP_040494316.1

23. 2-acyl-glycerophospho-ethanolamine acyltransferase (n-C14:1) (2AGPEAT141)
   2-Acyl-sn-glycero-3-phosphoethanolamine (n-C14:1) + ATP + Tetradecenoate (n-C14:1) => AMP + Phosphatidylethanolamine (ditetradec-7-enoyl, n-C14:1) + Diphosphate  (cytosol)
   Genes: WP_051062643.1 or WP_051062782.1

24. 2-acyl-glycerophospho-glycerol acyltransferase (n-C14:1) (2AGPGAT141)
   2-Acyl-sn-glycero-3-phosphoglycerol (n-C14:1) + ATP + Tetradecenoate (n-C14:1) => AMP + Phosphatidylglycerol (ditetradec-7-enoyl, n-C14:1) + Diphosphate  (cytosol)
   Genes: WP_051062643.1 or WP_051062782.1

25. Acyl-(acyl carrier protein):phosphate acyltransferase (C16:0) (ACPPAT160)
   H+ + Palmitoyl-ACP (n-C16:0ACP) + Phosphate => Acyl carrier protein + Hexadecanoyl-phosphate (n-C16:0)  (cytosol)
   Genes: WP_040492500.1

26. Acyl-phosphate:glycerol-3-phosphate acyltransferase (C16:0) (APG3PAT160)
   Glycerol 3-phosphate + Hexadecanoyl-phosphate (n-C16:0) => 1-hexadecanoyl-sn-glycerol 3-phosphate + H+ + Phosphate  (cytosol)
   Genes: WP_083914759.1

27. 1-hexadecanoyl-sn-glycerol 3-phosphate O-acyltransferase (n-C16:0) (AGPAT160), EC 2.3.1.51
   1-hexadecanoyl-sn-glycerol 3-phosphate + Palmitoyl-ACP (n-C16:0ACP) => Acyl carrier protein + 1,2-dihexadecanoyl-sn-glycerol 3-phosphate  (cytosol)
   Genes: WP_040492629.1 or WP_051062551.1 or WP_051062966.1 or WP_083914605.1

28. CDP-diacylglycerol synthetase (n-C16:0) (DASYN160), EC 2.7.7.41
   CTP + H+ + 1,2-dihexadecanoyl-sn-glycerol 3-phosphate => CDP-1,2-dihexadecanoylglycerol + Diphosphate  (cytosol)
   Genes: WP_040493351.1

29. Phosphatidylglycerol synthase (n-C16:0) (PGSA160), EC 2.7.8.5
   CDP-1,2-dihexadecanoylglycerol + Glycerol 3-phosphate => CMP + H+ + Phosphatidylglycerophosphate (dihexadecanoyl, n-C16:0)  (cytosol)
   Genes: WP_051062827.1 or WP_083914283.1

30. Phosphatidylserine syntase (n-C16:0) (PSSA160), EC 2.7.8.8
   CDP-1,2-dihexadecanoylglycerol + L-Serine => CMP + H+ + Phosphatidylserine (dihexadecanoyl, n-C16:0)  (cytosol)

31. Phosphatidylserine decarboxylase (n-C16:0) (PSD160), EC 4.1.1.65
   H+ + Phosphatidylserine (dihexadecanoyl, n-C16:0) => CO2 + Phosphatidylethanolamine (dihexadecanoyl, n-C16:0)  (cytosol)

32. Acylphosphatase (C16:0) (APH160)
   H2O + Hexadecanoyl-phosphate (n-C16:0) => 2 H+ + Hexadecanoate (n-C16:0) + Phosphate  (cytosol)
   Genes: WP_040494316.1

33. 2-acyl-glycerophospho-ethanolamine acyltransferase (n-C16:0) (2AGPEAT160), EC 2.3.1.40
   2-Acyl-sn-glycero-3-phosphoethanolamine (n-C16:0) + ATP + Hexadecanoate (n-C16:0) => AMP + Phosphatidylethanolamine (dihexadecanoyl, n-C16:0) + Diphosphate  (cytosol)
   Genes: WP_051062643.1 or WP_051062782.1

34. 2-acyl-glycerophospho-glycerol acyltransferase (n-C16:0) (2AGPGAT160)
   2-Acyl-sn-glycero-3-phosphoglycerol (n-C16:0) + ATP + Hexadecanoate (n-C16:0) => AMP + Phosphatidylglycerol (dihexadecanoyl, n-C16:0) + Diphosphate  (cytosol)
   Genes: WP_051062643.1 or WP_051062782.1

35. Acyl-(acyl carrier protein):phosphate acyltransferase (C16:1) (ACPPAT161)
   H+ + Cis-hexadec-9-enoyl-[acyl-carrier protein] (n-C16:1) + Phosphate => Acyl carrier protein + Hexadecanoyl-phosphate (n-C16:1)  (cytosol)
   Genes: WP_040492500.1

36. Acyl-phosphate:glycerol-3-phosphate acyltransferase (C16:1) (APG3PAT161)
   Glycerol 3-phosphate + Hexadecanoyl-phosphate (n-C16:1) => 1-hexadec-9-enoyl-sn-glycerol 3-phosphate + H+ + Phosphate  (cytosol)
   Genes: WP_083914759.1

37. 1-hexadec-7-enoyl-sn-glycerol 3-phosphate O-acyltransferase (n-C16:1) (AGPAT161), EC 2.3.1.51
   1-hexadec-9-enoyl-sn-glycerol 3-phosphate + Cis-hexadec-9-enoyl-[acyl-carrier protein] (n-C16:1) => Acyl carrier protein + 1,2-dihexadec-9-enoyl-sn-glycerol 3-phosphate  (cytosol)
   Genes: WP_051062966.1 or WP_083914605.1

38. CDP-diacylglycerol synthetase (n-C16:1) (DASYN161), EC 2.7.7.41
   CTP + H+ + 1,2-dihexadec-9-enoyl-sn-glycerol 3-phosphate => CDP-1,2-dihexadec-9-enoylglycerol + Diphosphate  (cytosol)
   Genes: WP_040493351.1

39. Phosphatidylglycerol synthase (n-C16:1) (PGSA161), EC 2.7.8.5
   CDP-1,2-dihexadec-9-enoylglycerol + Glycerol 3-phosphate => CMP + H+ + Phosphatidylglycerophosphate (dihexadec-9-enoyl, n-C16:1)  (cytosol)
   Genes: WP_051062827.1

40. Acylphosphatase (C16:1) (APH161)
   H2O + Hexadecanoyl-phosphate (n-C16:1) => 2 H+ + Hexadecenoate (n-C16:1) + Phosphate  (cytosol)
   Genes: WP_040494316.1

41. 2-acyl-glycerophospho-ethanolamine acyltransferase (n-C16:1) (2AGPEAT161)
   2-Acyl-sn-glycero-3-phosphoethanolamine (n-C16:1) + ATP + Hexadecenoate (n-C16:1) => AMP + Phosphatidylethanolamine (dihexadec-9enoyl, n-C16:1) + Diphosphate  (cytosol)
   Genes: WP_051062643.1 or WP_051062782.1

42. 2-acyl-glycerophospho-glycerol acyltransferase (n-C16:1) (2AGPGAT161)
   2-Acyl-sn-glycero-3-phosphoglycerol (n-C16:1) + ATP + Hexadecenoate (n-C16:1) => AMP + Phosphatidylglycerol (dihexadec-9-enoyl, n-C16:1) + Diphosphate  (cytosol)
   Genes: WP_051062643.1 or WP_051062782.1

43. Acyl-(acyl carrier protein):phosphate acyltransferase (C18:0) (ACPPAT180)
   H+ + Octadecanoyl-ACP (n-C18:0ACP) + Phosphate => Acyl carrier protein + Octadecanoyl-phosphate (n-C18:0)  (cytosol)
   Genes: WP_040492500.1

44. Acyl-phosphate:glycerol-3-phosphate acyltransferase (C18:0) (APG3PAT180)
   Glycerol 3-phosphate + Octadecanoyl-phosphate (n-C18:0) => 1-octadecanoyl-sn-glycerol 3-phosphate + H+ + Phosphate  (cytosol)
   Genes: WP_083914759.1

45. 1-octadecanoyl-sn-glycerol 3-phosphate O-acyltransferase (n-C18:0) (AGPAT180), EC 2.3.1.51
   1-octadecanoyl-sn-glycerol 3-phosphate + Octadecanoyl-ACP (n-C18:0ACP) => Acyl carrier protein + 1,2-dioctadecanoyl-sn-glycerol 3-phosphate  (cytosol)
   Genes: WP_051062966.1 or WP_083914605.1

46. CDP-diacylglycerol synthetase (n-C18:0) (DASYN180), EC 2.7.7.41
   CTP + H+ + 1,2-dioctadecanoyl-sn-glycerol 3-phosphate => CDP-1,2-dioctadecanoylglycerol + Diphosphate  (cytosol)
   Genes: WP_040493351.1

47. Phosphatidylglycerol synthase (n-C18:0) (PGSA180), EC 2.7.8.5
   CDP-1,2-dioctadecanoylglycerol + Glycerol 3-phosphate => CMP + H+ + Phosphatidylglycerophosphate (dioctadecanoyl, n-C18:0)  (cytosol)
   Genes: WP_051062827.1

48. Phosphatidylserine syntase (n-C18:0) (PSSA180), EC 2.7.8.8
   CDP-1,2-dioctadecanoylglycerol + L-Serine => CMP + H+ + Phosphatidylserine (dioctadecanoyl, n-C18:0)  (cytosol)

49. Phosphatidylserine decarboxylase (n-C18:0) (PSD180), EC 4.1.1.65
   H+ + Phosphatidylserine (dioctadecanoyl, n-C18:0) => CO2 + Phosphatidylethanolamine (dioctadecanoyl, n-C18:0)  (cytosol)

50. Acylphosphatase (C18:0) (APH180)
   H2O + Octadecanoyl-phosphate (n-C18:0) => 2 H+ + Octadecanoate (n-C18:0) + Phosphate  (cytosol)
   Genes: WP_040494316.1

51. 2-acyl-glycerophospho-ethanolamine acyltransferase (n-C18:0) (2AGPEAT180), EC 2.3.1.40
   2-Acyl-sn-glycero-3-phosphoethanolamine (n-C18:0) + ATP + Octadecanoate (n-C18:0) => AMP + Phosphatidylethanolamine (dioctadecanoyl, n-C18:0) + Diphosphate  (cytosol)
   Genes: WP_051062643.1 or WP_051062782.1

52. 2-acyl-glycerophospho-glycerol acyltransferase (n-C18:0) (2AGPGAT180)
   2-Acyl-sn-glycero-3-phosphoglycerol (n-C18:0) + ATP + Octadecanoate (n-C18:0) => AMP + Phosphatidylglycerol (dioctadecanoyl, n-C18:0) + Diphosphate  (cytosol)
   Genes: WP_051062643.1 or WP_051062782.1

53. Acyl-(acyl carrier protein):phosphate acyltransferase (C18:1) (ACPPAT181)
   H+ + Cis-octadec-11-enoyl-[acyl-carrier protein] (n-C18:1) + Phosphate => Acyl carrier protein + Octadecanoyl-phosphate (n-C18:1)  (cytosol)
   Genes: WP_040492500.1

54. Acyl-phosphate:glycerol-3-phosphate acyltransferase (C18:1) (APG3PAT181)
   Glycerol 3-phosphate + Octadecanoyl-phosphate (n-C18:1) => 1-octadec-11-enoyl-sn-glycerol 3-phosphate + H+ + Phosphate  (cytosol)
   Genes: WP_083914759.1

55. 1-octadec-7-enoyl-sn-glycerol 3-phosphate O-acyltransferase (n-C18:1) (AGPAT181), EC 2.3.1.51
   1-octadec-11-enoyl-sn-glycerol 3-phosphate + Cis-octadec-11-enoyl-[acyl-carrier protein] (n-C18:1) => Acyl carrier protein + 1,2-dioctadec-11-enoyl-sn-glycerol 3-phosphate  (cytosol)
   Genes: WP_051062966.1 or WP_083914605.1

56. CDP-diacylglycerol synthetase (n-C18:1) (DASYN181), EC 2.7.7.41
   CTP + H+ + 1,2-dioctadec-11-enoyl-sn-glycerol 3-phosphate => CDP-1,2-dioctadec-11-enoylglycerol + Diphosphate  (cytosol)
   Genes: WP_040493351.1

57. Phosphatidylglycerol synthase (n-C18:1) (PGSA181), EC 2.7.8.5
   CDP-1,2-dioctadec-11-enoylglycerol + Glycerol 3-phosphate => CMP + H+ + Phosphatidylglycerophosphate (dioctadec-11-enoyl, n-C18:1)  (cytosol)
   Genes: WP_051062827.1

58. Acylphosphatase (C18:1) (APH181)
   H2O + Octadecanoyl-phosphate (n-C18:1) => 2 H+ + Octadecenoate (n-C18:1) + Phosphate  (cytosol)
   Genes: WP_040494316.1

59. 2-acyl-glycerophospho-ethanolamine acyltransferase (n-C18:1) (2AGPEAT181)
   2-Acyl-sn-glycero-3-phosphoethanolamine (n-C18:1) + ATP + Octadecenoate (n-C18:1) => AMP + Phosphatidylethanolamine (dioctadec-11-enoyl, n-C18:1) + Diphosphate  (cytosol)
   Genes: WP_051062643.1 or WP_051062782.1

60. 2-acyl-glycerophospho-glycerol acyltransferase (n-C18:1) (2AGPGAT181)
   2-Acyl-sn-glycero-3-phosphoglycerol (n-C18:1) + ATP + Octadecenoate (n-C18:1) => AMP + Phosphatidylglycerol (dioctadec-11-enoyl, n-C18:1) + Diphosphate  (cytosol)
   Genes: WP_051062643.1 or WP_051062782.1

61. Diacylglycerol kinase (n-C16:0) (DAGK160), EC 2.7.1.107
   1,2-Diacyl-sn-glycerol (dihexadecanoyl, n-C16:0) + ATP => ADP + H+ + 1,2-dihexadecanoyl-sn-glycerol 3-phosphate  (cytosol)
   Genes: WP_083913966.1

62. Lysophospholipase L2 (2-acylglycerophosphotidate, n-C12:0) (LPLIPAL2A120), EC 3.1.1.5
   2-dodecanoyl-sn-glycerol 3-phosphate + H2O => Dodecanoate (n-C12:0) + Glycerol 3-phosphate + 2 H+  (cytosol)

63. Glycerol-3-phosphate dehydrogenase (NAD) (G3PD1), EC 1.1.1.94
   Glycerol 3-phosphate + NAD+ <=> Dihydroxyacetone phosphate + H+ + NADH  (cytosol)
   Genes: WP_040491337.1 or WP_040494082.1 or WP_083915011.1

64. Lysophospholipase L2 (2-acylglycerophosphotidate, n-C14:0) (LPLIPAL2A140), EC 3.1.1.5
   2-tetradecanoyl-sn-glycerol 3-phosphate + H2O => Glycerol 3-phosphate + 2 H+ + Tetradecanoate (n-C14:0)  (cytosol)

65. Lysophospholipase L2 (2-acylglycerophosphotidate, n-C14:1) (LPLIPAL2A141), EC 3.1.1.5
   2-tetradec-7-enoyl-sn-glycerol 3-phosphate + H2O => Glycerol 3-phosphate + 2 H+ + Tetradecenoate (n-C14:1)  (cytosol)

66. Lysophospholipase L2 (2-acylglycerophosphoethanolamine, n-C16:0) (LPLIPAL2E160), EC 3.1.1.5
   2-Acyl-sn-glycero-3-phosphoethanolamine (n-C16:0) + H2O => Sn-Glycero-3-phosphoethanolamine + H+ + Hexadecanoate (n-C16:0)  (cytosol)
   Genes: WP_051062336.1

67. Glycerophosphodiester phosphodiesterase (Glycerophosphoethanolamine) (GPDDA2), EC 3.1.4.46
   Sn-Glycero-3-phosphoethanolamine + H2O => Ethanolamine + Glycerol 3-phosphate + H+  (cytosol)
   Genes: WP_040494036.1 or WP_083915015.1 or WP_083915172.1

68. Lysophospholipase L2 (2-acylglycerophosphoethanolamine, n-C18:0) (LPLIPAL2E180), EC 3.1.1.5
   2-Acyl-sn-glycero-3-phosphoethanolamine (n-C18:0) + H2O => Sn-Glycero-3-phosphoethanolamine + H+ + Octadecanoate (n-C18:0)  (cytosol)
   Genes: WP_051062336.1

69. Lysophospholipase L2 (2-acylglycerophosphoglycerol, n-C12:0) (LPLIPAL2G120)
   2-Acyl-sn-glycero-3-phosphoglycerol (n-C12:0) + H2O => Dodecanoate (n-C12:0) + Glycerophosphoglycerol + H+  (cytosol)

70. Glycerophosphodiester phosphodiesterase (Glycerophosphoglycerol) (GPDDA4), EC 3.1.4.46
   Glycerophosphoglycerol + H2O => Glycerol + Glycerol 3-phosphate + H+  (cytosol)
   Genes: WP_040494036.1

71. Lysophospholipase L2 (2-acylglycerophosphoglycerol, n-C14:0) (LPLIPAL2G140)
   2-Acyl-sn-glycero-3-phosphoglycerol (n-C14:0) + H2O => Glycerophosphoglycerol + H+ + Tetradecanoate (n-C14:0)  (cytosol)

72. Lysophospholipase L2 (2-acylglycerophosphoglycerol, n-C14:1) (LPLIPAL2G141)
   2-Acyl-sn-glycero-3-phosphoglycerol (n-C14:1) + H2O => Glycerophosphoglycerol + H+ + Tetradecenoate (n-C14:1)  (cytosol)

73. Lysophospholipase L2 (2-acylglycerophosphoglycerol, n-C16:1) (LPLIPAL2G161)
   2-Acyl-sn-glycero-3-phosphoglycerol (n-C16:1) + H2O => Glycerophosphoglycerol + H+ + Hexadecenoate (n-C16:1)  (cytosol)

74. Lysophospholipase L2 (2-acylglycerophosphoglycerol, n-C18:0) (LPLIPAL2G180)
   2-Acyl-sn-glycero-3-phosphoglycerol (n-C18:0) + H2O => Glycerophosphoglycerol + H+ + Octadecanoate (n-C18:0)  (cytosol)

75. Lysophospholipase L2 (2-acylglycerophosphoglycerol, n-C18:1) (LPLIPAL2G181)
   2-Acyl-sn-glycero-3-phosphoglycerol (n-C18:1) + H2O => Glycerophosphoglycerol + H+ + Octadecenoate (n-C18:1)  (cytosol)

76. Phosphatidylglycerol phosphate phosphatase (periplasm, n-C14:0) (PGPP120pp), EC 3.1.3.27
   H2O + Phosphatidylglycerophosphate (didodecanoyl, n-C12:0) => Phosphatidylglycerol (didodecanoyl, n-C12:0) + Phosphate  (periplasm)

77. Phospholipase A1 (phosphatidylglycerol, n-C12:0) (periplasm) (PLIPA1G120pp)
   H2O + Phosphatidylglycerol (didodecanoyl, n-C12:0) => 2-Acyl-sn-glycero-3-phosphoglycerol (n-C12:0) + Dodecanoate (n-C12:0) + H+  (periplasm)

78. Phosphatidylglycerol phosphate phosphatase (periplasm, n-C14:0) (PGPP140pp)
   H2O + Phosphatidylglycerophosphate (ditetradecanoyl, n-C14:0) => Phosphatidylglycerol (ditetradecanoyl, n-C14:0) + Phosphate  (periplasm)

79. Phospholipase A1 (phosphatidylglycerol, n-C14:0) (periplasm) (PLIPA1G140pp)
   H2O + Phosphatidylglycerol (ditetradecanoyl, n-C14:0) => 2-Acyl-sn-glycero-3-phosphoglycerol (n-C14:0) + H+ + Tetradecanoate (n-C14:0)  (periplasm)

80. Phosphatidylglycerol phosphate phosphatase (periplasm, n-C14:1) (PGPP141pp)
   H2O + Phosphatidylglycerophosphate (ditetradec-7-enoyl, n-C14:1) => Phosphatidylglycerol (ditetradec-7-enoyl, n-C14:1) + Phosphate  (periplasm)

81. Phospholipase A1 (phosphatidylglycerol, n-C14:1) (periplasm) (PLIPA1G141pp)
   H2O + Phosphatidylglycerol (ditetradec-7-enoyl, n-C14:1) => 2-Acyl-sn-glycero-3-phosphoglycerol (n-C14:1) + H+ + Tetradecenoate (n-C14:1)  (periplasm)

82. Phosphatidylglycerol phosphate phosphatase (periplasm, n-C16:0) (PGPP160pp), EC 3.1.3.27
   H2O + Phosphatidylglycerophosphate (dihexadecanoyl, n-C16:0) => Phosphatidylglycerol (dihexadecanoyl, n-C16:0) + Phosphate  (periplasm)

83. Cardiolipin synthase (periplasmic, n-C16:0) (CLPNS160pp)
   2 Phosphatidylglycerol (dihexadecanoyl, n-C16:0) <=> Cardiolipin (tetrahexadecanoyl, n-C16:0) + Glycerol  (periplasm)

84. Cardiolipin hydrolase (periplasm, n-C16:0) (CLPNH160pp)
   Cardiolipin (tetrahexadecanoyl, n-C16:0) + H2O => H+ + 1,2-dihexadecanoyl-sn-glycerol 3-phosphate + Phosphatidylglycerol (dihexadecanoyl, n-C16:0)  (periplasm)

85. Phosphatidate phosphatase (periplasmic, n-C16:0) (PAPA160pp), EC 3.1.3.4
   H2O + 1,2-dihexadecanoyl-sn-glycerol 3-phosphate => 1,2-Diacyl-sn-glycerol (dihexadecanoyl, n-C16:0) + Phosphate  (periplasm)

86. Phospholipase A1 (phosphatidylglycerol, n-C16:0) (periplasm) (PLIPA1G160pp)
   H2O + Phosphatidylglycerol (dihexadecanoyl, n-C16:0) => 2-Acyl-sn-glycero-3-phosphoglycerol (n-C16:0) + H+ + Hexadecanoate (n-C16:0)  (periplasm)

87. Phosphatidylglycerol phosphate phosphatase (periplasm, n-C16:1) (PGPP161pp), EC 3.1.3.27
   H2O + Phosphatidylglycerophosphate (dihexadec-9-enoyl, n-C16:1) => Phosphatidylglycerol (dihexadec-9-enoyl, n-C16:1) + Phosphate  (periplasm)

88. Phospholipase A1 (phosphatidylglycerol, n-C16:1) (periplasm) (PLIPA1G161pp)
   H2O + Phosphatidylglycerol (dihexadec-9-enoyl, n-C16:1) => 2-Acyl-sn-glycero-3-phosphoglycerol (n-C16:1) + H+ + Hexadecenoate (n-C16:1)  (periplasm)

89. Phosphatidylglycerol phosphate phosphatase (periplasm, n-C18:0) (PGPP180pp), EC 3.1.3.27
   H2O + Phosphatidylglycerophosphate (dioctadecanoyl, n-C18:0) => Phosphatidylglycerol (dioctadecanoyl, n-C18:0) + Phosphate  (periplasm)

90. Phospholipase A1 (phosphatidylglycerol, n-C18:0) (periplasm) (PLIPA1G180pp)
   H2O + Phosphatidylglycerol (dioctadecanoyl, n-C18:0) => 2-Acyl-sn-glycero-3-phosphoglycerol (n-C18:0) + H+ + Octadecanoate (n-C18:0)  (periplasm)

91. Phosphatidylglycerol phosphate phosphatase (periplasm, n-C18:1) (PGPP181pp), EC 3.1.3.27
   H2O + Phosphatidylglycerophosphate (dioctadec-11-enoyl, n-C18:1) => Phosphatidylglycerol (dioctadec-11-enoyl, n-C18:1) + Phosphate  (periplasm)

92. Phospholipase A1 (phosphatidylglycerol, n-C18:1) (periplasm) (PLIPA1G181pp)
   H2O + Phosphatidylglycerol (dioctadec-11-enoyl, n-C18:1) => 2-Acyl-sn-glycero-3-phosphoglycerol (n-C18:1) + H+ + Octadecenoate (n-C18:1)  (periplasm)

93. Phospholipase A1 (phosphatidate, n-C12:0) (periplasm) (PLIPA1A120pp), EC 3.1.1.32
   H2O + 1,2-didodecanoyl-sn-glycerol 3-phosphate => 2-dodecanoyl-sn-glycerol 3-phosphate + Dodecanoate (n-C12:0)  (periplasm)

94. Phospholipase A1 (phosphatidate, n-C14:0) (periplasm) (PLIPA1A140pp), EC 3.1.1.32
   H2O + 1,2-ditetradecanoyl-sn-glycerol 3-phosphate => 2-tetradecanoyl-sn-glycerol 3-phosphate + Tetradecanoate (n-C14:0)  (periplasm)

95. Phospholipase A1 (phosphatidate, n-C14:1) (periplasm) (PLIPA1A141pp), EC 3.1.1.32
   H2O + 1,2-ditetradec-7-enoyl-sn-glycerol 3-phosphate => 2-tetradec-7-enoyl-sn-glycerol 3-phosphate + Tetradecenoate (n-C14:1)  (periplasm)

96. Phospholipase A1 (phosphatidylethanolamine, n-C12:0) (periplasm) (PLIPA1E120pp)
   H2O + Phosphatidylethanolamine (didodecanoyl, n-C12:0) => 2-Acyl-sn-glycero-3-phosphoethanolamine (n-C12:0) + Dodecanoate (n-C12:0) + H+  (periplasm)

97. Phospholipase A1 (phosphatidylethanolamine, n-C14:0) (periplasm) (PLIPA1E140pp)
   H2O + Phosphatidylethanolamine (ditetradecanoyl, n-C14:0) => 2-Acyl-sn-glycero-3-phosphoethanolamine (n-C14:0) + H+ + Tetradecanoate (n-C14:0)  (periplasm)

98. Phospholipase A1 (phosphatidylethanolamine, n-C14:1) (periplasm) (PLIPA1E141pp)
   H2O + Phosphatidylethanolamine (ditetradec-7-enoyl, n-C14:1) => 2-Acyl-sn-glycero-3-phosphoethanolamine (n-C14:1) + H+ + Tetradecenoate (n-C14:1)  (periplasm)

99. Phospholipase A1 (phosphatidylethanolamine, n-C16:0) (periplasm) (PLIPA1E160pp), EC 3.1.1.32
   H2O + Phosphatidylethanolamine (dihexadecanoyl, n-C16:0) => 2-Acyl-sn-glycero-3-phosphoethanolamine (n-C16:0) + H+ + Hexadecanoate (n-C16:0)  (periplasm)

100. Phospholipase A1 (phosphatidylethanolamine, n-C16:1) (periplasm) (PLIPA1E161pp)
   H2O + Phosphatidylethanolamine (dihexadec-9enoyl, n-C16:1) => 2-Acyl-sn-glycero-3-phosphoethanolamine (n-C16:1) + H+ + Hexadecenoate (n-C16:1)  (periplasm)

101. Phospholipase A1 (phosphatidylethanolamine, n-C18:0) (periplasm) (PLIPA1E180pp), EC 3.1.1.32
   H2O + Phosphatidylethanolamine (dioctadecanoyl, n-C18:0) => 2-Acyl-sn-glycero-3-phosphoethanolamine (n-C18:0) + H+ + Octadecanoate (n-C18:0)  (periplasm)

102. Phospholipase A1 (phosphatidylethanolamine, n-C18:1) (periplasm) (PLIPA1E181pp)
   H2O + Phosphatidylethanolamine (dioctadec-11-enoyl, n-C18:1) => 2-Acyl-sn-glycero-3-phosphoethanolamine (n-C18:1) + H+ + Octadecenoate (n-C18:1)  (periplasm)

Genes: WP_051062643.1, WP_051062782.1, WP_040492500.1, WP_051062966.1, WP_040492629.1, WP_051062551.1, WP_083914605.1, WP_083914759.1, WP_040494316.1, WP_083913966.1, WP_040493351.1, WP_040491337.1, WP_040494082.1, WP_083915011.1, WP_040494036.1, WP_083915015.1, WP_083915172.1, WP_051062336.1, WP_051062827.1, WP_083914283.1